One subsystem of EMBL GEMs Pseudonocardia autotrophica NRRL B 16064, a genome-scale metabolic model of Pseudonocardia autotrophica NRRL B 16064: 13 reactions and 2 genes.
The model file names no subsystems; reactions are grouped by the subsystem or pathway that their identifiers have in BiGG, VMH, KEGG or MetaCyc, so a group may be only a fragment of its pathway.

1. 1,3-propanediol transporter via diffusion (extracellular to periplasm)
   1,3-Propanediol [extracellular space] ⇌ 1,3-Propanediol [periplasm]

2. 3-methylbutanoic acid transport via diffusion (extracellular to periplasm)
   3-Methylbutanoic acid [extracellular space] ⇌ 3-Methylbutanoic acid [periplasm]

3. 3OXOADPt LPAREN ex RPAREN
   3-Oxoadipate [extracellular space] ⇌ 3-Oxoadipate [periplasm]

4. 4-hydroxybenzaldehyde transport via diffusion (extracellular to periplasm)
   4-Hydroxybenzaldehyde [extracellular space] ⇌ 4-Hydroxybenzaldehyde [periplasm]

5. 4-Hydroxybenzoate transport (extracellular)
   4-Hydroxybenzoate [extracellular space] ⇌ 4-Hydroxybenzoate [periplasm]

6. Arsenate transporter (extracellular to periplasm)
   Arsenate [extracellular space] ⇌ Arsenate [periplasm]

7. Benzoate transport via diffusion (extracellular to periplasm)
   Benzoate [extracellular space] ⇌ Benzoate [periplasm]

8. CHOLS LPAREN ex RPAREN
   Choline sulfate [extracellular space] ⇌ Choline sulfate [periplasm]
   Genes: WP_037049943.1

9. 4-hydroxyphenylacetate transport via diffusion (extracellular to periplasm)
   4-Hydroxyphenylacetate [extracellular space] ⇌ 4-Hydroxyphenylacetate [periplasm]
   Genes: WP_037052250.1

10. Protoheme transport irreversible out via diffusion (periplasm to extracellular)
   Protoheme [periplasm] → Protoheme [extracellular space]

11. P Xylt1
   P-methyltoluene [extracellular space] ⇌ P-methyltoluene [periplasm]

12. Vanillin transport via diffusion  extracellular to periplasm
   Vanillin [extracellular space] ⇌ Vanillin [periplasm]

13. Vanillate transport via diffusion  extracellular to periplasm
   Vanillate [extracellular space] ⇌ Vanillate [periplasm]

Subsystem: Transport, Outer Membrane